Coenzyme metabolism > tetrapyrrol biosynthesis > uroporphyrinogen III formation
Saccharum spontaneum, MapMan bin assignment (PLAZA 5.0)

Identifier: 7.12.2
Parent bin: Coenzyme metabolism > tetrapyrrol biosynthesis
Child terms with annotated genes: Coenzyme metabolism > tetrapyrrol biosynthesis > uroporphyrinogen III formation > porphobilinogen synthase (4); Coenzyme metabolism > tetrapyrrol biosynthesis > uroporphyrinogen III formation > porphobilinogen deaminase (4); Coenzyme metabolism > tetrapyrrol biosynthesis > uroporphyrinogen III formation > uroporphyrinogen III synthase (4)

Coenzyme metabolism > tetrapyrrol biosynthesis > uroporphyrinogen III formation > porphobilinogen synthase (4):
- Sspon.08G0001950-4D
- Sspon.08G0001950-1A
- Sspon.08G0001950-3C
- Sspon.08G0001950-2B

Coenzyme metabolism > tetrapyrrol biosynthesis > uroporphyrinogen III formation > porphobilinogen deaminase (4):
- Sspon.04G0028640-1B
- Sspon.04G0028640-2C
- Sspon.04G0028640-3D
- Sspon.04G0037450-1D

Coenzyme metabolism > tetrapyrrol biosynthesis > uroporphyrinogen III formation > uroporphyrinogen III synthase (4):
- Sspon.01G0035110-1B
- Sspon.01G0035110-2C
- Sspon.01G0051140-1C
- Sspon.01G0051140-2D
